Organism: Sneathia vaginalis. Proteins placed by automatic annotation (unreviewed entries).

Sub-pathway: D-fructose 6-phosphate from N-acetylneuraminate
Step 5 of 5: glucosamine-6-phosphate deaminase (EC 3.5.99.6). Genes: nagB (VC03_00255, A0A0E3UTE9)
  alpha-D-glucosamine 6-phosphate + H2O = beta-D-fructose 6-phosphate + NH4(+) [RHEA:12172]

Pathway: N-acetylneuraminate degradation (amino-sugar metabolism) in Sneathia vaginalis.
